traumatin and (Z)-3-hexen-1-yl acetate biosynthesis

Organism: Zea mays M37W
Source: MaizeGDB_E2P2_M37W E2P2 pathway table (computationally predicted pathway/genome database)

Identifier: PWY-5410
Synonyms: 13-lipoxygenase and 13-hydroperoxide lyase pathway; 13-LOX and 13-HPL pathway
Pathway class: Fatty Acid Derivative Biosynthesis
Evidence in the reference record: experimental
References: PMID 1221977, 11828481, 7567995, 9701595

Summary (from the reference record of this pathway):
Lipoxygenases (LOX) are ubiquitous enzymes in eukaryotes. Depending on the positional specificities, they are further classified as 9-LOX and 13-LOX, converting poly unsaturated fatty acids to 9-hydroperoxides and 13-hydroperoxides, respectively. In plants, most reported LOXs are 13-LOXs, which is important in the biosynthesis of the plant hormone jasmonic acid (jasmonic acid biosynthesis). The hydroperoxide intermediates can be converted to aldehydes and oxoacids by hydroperoxide lyases (HPL). HPLs are divided into two groups, 9-HPL and 13-HPL, depending on their substrate preferences, either being 9-hydroperoxides, or 13-hydroperoxides. 13-HPL activity has been detected in many plants. It leads to the biosynthesis of the regulatory molecule traumatin (12-oxo-trans-10-dodecenoate). In addition, the aldehydes and alcohols produced by 13-HPL give the flavors and tastes to plants, such as the cucumber odor.

Steps:
1. dioxygen + α-linolenate => 13(S)-HPOTE (EC 1.13.11.12; RXN-1321)
   enzyme: linoleate 13S-lipoxygenase, encoded by Zm00032ab006540, Zm00032ab036080, Zm00032ab070230, Zm00032ab084540, Zm00032ab213420, Zm00032ab244510, Zm00032ab442750
2. 13(S)-HPOTE => (9Z)-12-oxo-dodec-9-enoate + (Z)-3-hexanal (EC 4.2.1.M19, 4.2.1.M17; RXN-1345)
   no enzyme is linked to this step in the database
3. (Z)-3-hexanal => (E)-2-hexenal (RXN-1346; spontaneous)
4. (E)-2-hexenal + NADPH + H+ => (E)-2-hexenol + NADP+ (EC 1.1.1.2; RXN-12299)
   no enzyme is linked to this step in the database
5. (Z)-3-hexanal + NADH + H+ => (Z)-hex-3-en-ol + NAD+ (RXN-1347)
   no enzyme is linked to this step in the database
   follows step 2
6. acetyl-CoA + (Z)-hex-3-en-ol => (3Z)-hex-3-en-1-yl acetate + coenzyme A (EC 2.3.1.195; RXN-11852)
   no enzyme is linked to this step in the database
7. linoleate + dioxygen => (13S)-HPODE (EC 1.13.11.12; LIPOXYGENASE-RXN)
   enzyme: linoleate 13S-lipoxygenase, encoded by Zm00032ab006540, Zm00032ab036080, Zm00032ab070230, Zm00032ab084540, Zm00032ab213420, Zm00032ab244510, Zm00032ab442750
8. (13S)-HPODE => (9Z)-12-oxo-dodec-9-enoate + 1-hexanal (EC 4.2.1.M19, 4.2.1.M17; HYDROHEX-RXN)
   no enzyme is linked to this step in the database
9. (9Z)-12-oxo-dodec-9-enoate => traumatin (RXN-1349)
   no enzyme is linked to this step in the database
   follows step 2

Genes (7): Zm00032ab006540, Zm00032ab036080, Zm00032ab070230, Zm00032ab084540, Zm00032ab213420, Zm00032ab244510, Zm00032ab442750
